Organism: Ureibacillus thermophilus. Proteins placed by automatic annotation (unreviewed entries).

Sub-pathway: (4-hydroxyphenyl)pyruvate from prephenate (NAD(+) route)
Step 1 of 1: prephenate dehydrogenase (EC 1.3.1.12). Genes: DKZ56_08275 (A0A4P6UUS4)
  prephenate + NAD(+) = 3-(4-hydroxyphenyl)pyruvate + CO2 + NADH [RHEA:13869]

Pathway: L-tyrosine biosynthesis (amino-acid biosynthesis) in Ureibacillus thermophilus.
